Pathway: Phenazine biosynthesis - Methylovirgula sp. HY1
KEGG pathway mehy00405
Organism: Methylovirgula sp. HY1 (Prokaryotes > Bacteria > Alphaproteobacteria > Methylovirgula)
Derived from the reference map by orthology, which does not show that the pathway is active here.
Only part of this genome's gene assignments is listed here.
Class: Metabolism > Biosynthesis of other secondary metabolites

Reactions:
* (5S,6S)-6-Amino-5-hydroxycyclohexa-1,3-diene-1-carboxylate <=> (1R,6S)-6-Amino-5-oxocyclohex-2-ene-1-carboxylate (R09707, EC 5.3.3.17). Catalysed by trans-2,3-dihydro-3-hydroxyanthranilate isomerase: phzF (MHY1_01282).
* Chorismate => Anthranilate. Chorismate + L-Glutamine <=> Anthranilate + Pyruvate + L-Glutamate (R00986, EC 4.1.3.27). Catalysed by anthranilate synthase component I: trpE (MHY1_00744); anthranilate synthase component II: trpG (MHY1_00750).
